# Glycolysis / Gluconeogenesis - Chryseobacterium nakagawai
KEGG pathway cnk00010
Organism: Chryseobacterium nakagawai (Prokaryotes > Bacteria > Bacteroidota > Chryseobacterium)
Derived from the reference map by orthology, which does not show that the pathway is active here.
Class: Metabolism > Carbohydrate metabolism

Glycolysis (Embden-Meyerhof pathway), glucose => pyruvate (module M00001, complete in this genome)
(1) alpha-D-Glucose => alpha-D-Glucose 6-phosphate. ATP + alpha-D-Glucose <=> ADP + alpha-D-Glucose 6-phosphate (R01786, EC 2.7.1.2). Catalysed by glucokinase: EG343_22035; glucokinase: EG343_13490.
(2) alpha-D-Glucose 6-phosphate <=> D-Fructose 6-phosphate (R13199, EC 5.3.1.9). Catalysed by glucose-6-phosphate isomerase: EG343_12875.
(3) D-Fructose 6-phosphate => D-Fructose 1,6-bisphosphate. ATP + D-Fructose 6-phosphate <=> ADP + D-Fructose 1,6-bisphosphate (R00756, EC 2.7.1.11). Catalysed by 6-phosphofructokinase 1: pfkA (EG343_10075); 6-phosphofructokinase 2: EG343_21075.
(4) D-Fructose 1,6-bisphosphate <=> Glycerone phosphate + D-Glyceraldehyde 3-phosphate (R01068, EC 4.1.2.13). Catalysed by fructose-bisphosphate aldolase, class II: EG343_14360.
(5) Glycerone phosphate <=> D-Glyceraldehyde 3-phosphate. D-Glyceraldehyde 3-phosphate <=> Glycerone phosphate (R01015, EC 5.3.1.1). Catalysed by triosephosphate isomerase (TIM): EG343_22220.
(6) D-Glyceraldehyde 3-phosphate <=> 3-Phospho-D-glyceroyl phosphate. D-Glyceraldehyde 3-phosphate + Orthophosphate + NAD+ <=> 3-Phospho-D-glyceroyl phosphate + NADH + H+ (R01061, EC 1.2.1.12). Catalysed by glyceraldehyde 3-phosphate dehydrogenase (phosphorylating): gap (EG343_10080).
(7) 3-Phospho-D-glyceroyl phosphate <=> 3-Phospho-D-glycerate. ATP + 3-Phospho-D-glycerate <=> ADP + 3-Phospho-D-glyceroyl phosphate (R01512, EC 2.7.2.3). Catalysed by phosphoglycerate kinase: EG343_14040.
(8) 3-Phospho-D-glycerate <=> 2-Phospho-D-glycerate. 2-Phospho-D-glycerate <=> 3-Phospho-D-glycerate (R01518, EC 5.4.2.11, 5.4.2.12). Catalysed by 2,3-bisphosphoglycerate-dependent phosphoglycerate mutase: EG343_01370; 2,3-bisphosphoglycerate-independent phosphoglycerate mutase: EG343_00095.
(9) 2-Phospho-D-glycerate <=> Phosphoenolpyruvate. 2-Phospho-D-glycerate <=> Phosphoenolpyruvate + H2O (R00658, EC 4.2.1.11). Catalysed by enolase 1/2/3: EG343_16610.
(10) Phosphoenolpyruvate => Pyruvate. ATP + Pyruvate <=> ADP + Phosphoenolpyruvate (R00200, EC 2.7.1.40). Catalysed by pyruvate kinase: pyk (EG343_11435).

Gluconeogenesis, oxaloacetate => fructose-6P (module M00003, complete in this genome)
(1) Oxaloacetate => Phosphoenolpyruvate. ATP + Oxaloacetate <=> ADP + Phosphoenolpyruvate + CO2 (R00341, EC 4.1.1.49). Catalysed by phosphoenolpyruvate carboxykinase (ATP): pckA (EG343_16010), pckA (EG343_20970).
(2) Phosphoenolpyruvate <=> 2-Phospho-D-glycerate. Reaction R00658 (EG343_16610), as in step 9 of module M00001.
(3) 2-Phospho-D-glycerate <=> 3-Phospho-D-glycerate. Reaction R01518 (EG343_01370, EG343_00095), as in step 8 of module M00001.
(4) 3-Phospho-D-glycerate <=> 3-Phospho-D-glyceroyl phosphate. Reaction R01512 (EG343_14040), as in step 7 of module M00001.
(5) 3-Phospho-D-glyceroyl phosphate <=> D-Glyceraldehyde 3-phosphate. Reaction R01061 (gap), as in step 6 of module M00001.
(6) D-Glyceraldehyde 3-phosphate <=> Glycerone phosphate. Reaction R01015 (EG343_22220), as in step 5 of module M00001.
(7) Glycerone phosphate + D-Glyceraldehyde 3-phosphate <=> D-Fructose 1,6-bisphosphate. Reaction R01068 (EG343_14360), as in step 4 of module M00001.
(8) D-Fructose 1,6-bisphosphate => D-Fructose 6-phosphate. D-Fructose 1,6-bisphosphate + H2O <=> D-Fructose 6-phosphate + Orthophosphate (R00762, EC 3.1.3.11). Catalysed by fructose-1,6-bisphosphatase I: EG343_07340.

Pyruvate oxidation, pyruvate => acetyl-CoA (module M00307, complete in this genome)
(1) Pyruvate + Thiamin diphosphate => 2-(alpha-Hydroxyethyl)thiamine diphosphate. Pyruvate + Thiamin diphosphate <=> 2-(alpha-Hydroxyethyl)thiamine diphosphate + CO2 (R00014, EC 1.2.4.1). Catalysed by pyruvate dehydrogenase E1 component subunit alpha: pdhA (EG343_00225); pyruvate dehydrogenase E1 component subunit beta: EG343_08970.
(2) 2-(alpha-Hydroxyethyl)thiamine diphosphate + Enzyme N6-(lipoyl)lysine <=> [Dihydrolipoyllysine-residue acetyltransferase] S-acetyldihydrolipoyllysine + Thiamin diphosphate (R03270, EC 1.2.4.1). Catalysed by pyruvate dehydrogenase E1 component subunit alpha: pdhA; pyruvate dehydrogenase E1 component subunit beta: EG343_08970.
(3) [Dihydrolipoyllysine-residue acetyltransferase] S-acetyldihydrolipoyllysine <=> Acetyl-CoA + Enzyme N6-(dihydrolipoyl)lysine. Acetyl-CoA + Enzyme N6-(dihydrolipoyl)lysine <=> CoA + [Dihydrolipoyllysine-residue acetyltransferase] S-acetyldihydrolipoyllysine (R02569, EC 2.3.1.12). Catalysed by pyruvate dehydrogenase E2 component (dihydrolipoyllysine-residue acetyltransferase): EG343_00230.
* Alternative to steps 1-3: Pyruvate => Acetyl-CoA. Pyruvate + CoA + NAD+ <=> Acetyl-CoA + CO2 + NADH + H+ (R00209, EC 1.2.1.104). Catalysed by pyruvate dehydrogenase E1 component subunit alpha: pdhA; pyruvate dehydrogenase E1 component subunit beta: EG343_08970; dihydrolipoyl dehydrogenase: lpdA (EG343_03095), lpdA (EG343_05525), lpdA (EG343_05985), lpdA (EG343_23615); pyruvate dehydrogenase E2 component (dihydrolipoyllysine-residue acetyltransferase): EG343_00230.
(4) Enzyme N6-(dihydrolipoyl)lysine <=> Enzyme N6-(lipoyl)lysine. Enzyme N6-(dihydrolipoyl)lysine + NAD+ <=> Enzyme N6-(lipoyl)lysine + NADH + H+ (R07618, EC 1.8.1.4). Catalysed by dihydrolipoyl dehydrogenase: lpdA.

Further reactions
* beta-D-Glucose => beta-D-Glucose 6-phosphate. ATP + beta-D-Glucose <=> ADP + beta-D-Glucose 6-phosphate (R01600, EC 2.7.1.2). Catalysed by glucokinase: EG343_22035; glucokinase: EG343_13490.
* alpha-D-Glucose 6-phosphate <=> beta-D-Glucose 6-phosphate (R02739, EC 5.3.1.9). Catalysed by glucose-6-phosphate isomerase: EG343_12875.
* alpha-D-Glucose 6-phosphate <=> beta-D-Fructose 6-phosphate (R02740, EC 5.3.1.9). Catalysed by glucose-6-phosphate isomerase: EG343_12875.
* D-Glyceraldehyde 3-phosphate => 3-Phospho-D-glycerate. D-Glyceraldehyde 3-phosphate + NADP+ + H2O <=> 3-Phospho-D-glycerate + NADPH + H+ (R01058, EC 1.2.1.9). Catalysed by glyceraldehyde-3-phosphate dehydrogenase (NADP+): EG343_04525.
* Acetate => Acetyl-CoA. ATP + Acetate + CoA <=> AMP + Diphosphate + Acetyl-CoA (R00235, EC 6.2.1.1). Catalysed by acetyl-CoA synthetase: acs (EG343_23780).
* Acetaldehyde <=> Acetate. Acetaldehyde + NAD+ + H2O <=> Acetate + NADH + H+ (R00710, EC 1.2.1.3). Catalysed by aldehyde dehydrogenase (NAD+): EG343_02765.
* Acetaldehyde <=> Acetate. Acetaldehyde + NADP+ + H2O <=> Acetate + NADPH + H+ (R00711, EC 1.2.1.-). Catalysed by aldehyde dehydrogenase: EG343_07565.
* Ethanol <=> Acetaldehyde. Ethanol + NADP+ <=> Acetaldehyde + NADPH + H+ (R00746, EC 1.1.1.2). Catalysed by alcohol dehydrogenase (NADP+): EG343_10745.
* Ethanol <=> Acetaldehyde. Ethanol + NAD+ <=> Acetaldehyde + NADH + H+ (R00754, EC 1.1.1.1). Catalysed by alcohol dehydrogenase, propanol-preferring: adhP (EG343_07560).
* D-Glucose 1-phosphate <=> alpha-D-Glucose 6-phosphate (R00959, EC 5.4.2.2). Catalysed by phosphoglucomutase: EG343_02325.

Modules complete in this genome
* Glycolysis, core module involving three-carbon compounds (M00002)
* Gluconeogenesis, oxaloacetate => fructose-6P (M00003)
* Glycolysis (Embden-Meyerhof pathway), glucose => pyruvate (M00001)
* Pyruvate oxidation, pyruvate => acetyl-CoA (M00307)
